Organism: Aethionema arabicum
Source: PlantRegMap
Method: promoter scan with the factor's binding motif, no further support

Genes with the motif in their promoter (95):
AA102G00052, AA10G00005, AA11G00152, AA120G00006, AA122G00011, AA123G00141, AA131G00025, AA131G00030, AA13G00051, AA13G00116, AA141G00009, AA14G00056, AA18G00011, AA21G00332, AA21G00384, AA2339G00001, AA25G00048, AA26G00097, AA26G00299, AA26G00300, AA26G00314, AA26G00323, AA26G00455, AA26G00516, AA26G00562,
AA26G00714, AA30G00197, AA31G00134, AA31G00267, AA31G00281, AA31G00468, AA31G00551, AA31G00881, AA32G00328, AA32G00329, AA32G00614, AA32G00651, AA32G00884, AA32G01036, AA33G00259, AA351G00003, AA39G00563, AA39G00659, AA39G00703, AA3G00068, AA405G00002, AA40G00423, AA40G00542, AA41G00037, AA439G00001,
AA44G00410, AA44G00584, AA44G00730, AA46G00034, AA484G00004, AA48G00012, AA4G00117, AA50G00042, AA537G00003, AA53G00018, AA53G00057, AA53G00507, AA53G00635, AA53G00942, AA53G01048, AA53G01160, AA53G01269, AA53G01332, AA54G00085, AA56G00037, AA57G00010, AA57G00011, AA606G00005, AA60G00090, AA60G00094,
AA60G00181, AA61G00074, AA61G00534, AA65G00193, AA6G00299, AA6G00300, AA70G00016, AA78G00036, AA7G00031, AA7G00109, AA7G00119, AA87G00351, AA87G00357, AA89G00035, AA89G00036, AA8G00014, AA8G00048, AA93G00153, AA96G00054, AA98G00008

Regulon: AA5G00117 targets
